A KEGG organism pathway
Organism: Phalacrocorax aristotelis (European shag) (Eukaryotes > Animals > Birds > other Neoaves)
Projected from a reference pathway through KEGG orthologs, so not all of it need apply to this organism.
Only part of this genome's gene assignments is listed here.

Interactions and regulation (reference wiring, genes placed by orthology)
Key: -> activation, -| inhibition, => induced expression, =| repressed expression, --- binding, -+- dissociation, ..> indirect effect, -/- lost interaction, ... state change.
NCBP1 --- NCBP2/142063295 [NCBP2]; UPF1
NUDT21 --- CPSF6/CPSF7
CLP1 --- PCF11
the complex of FIP1L1/142063011 [FIP1L1] + CPSF3 + CPSF2 + CPSF4/CPSF4L --- the complex of WDR33 + WDR82 + PPP1CB/PPP1CA/PPP1CC + SSU72
SYMPK --- the complex of CSTF1 + CSTF2 + CSTF3
the complex of UPF1 + UPF2 + UPF3A/UPF3B --- GSPT1
GSPT1 --- PABPC1/PABPC1L/PABPC4
SMG1 --- PPP2CB group (PPP2CB, PPP2CA, PPP2R2C, PPP2R2B, PPP2R2D, PPP2R2A, PPP2R3B, PPP2R3A, PPP2R3C, PPP2R5D, PPP2R5A, PPP2R5C, PPP2R5E); SMG7
SMG1 -> UPF1 (phosphorylation, binding/association)
SMG7 --- SMG5; UPF1
SMG5 --- UPF1
PPP2CB group --- SMG5; SMG6
SMG6 --- UPF1

Genes
RNMT (142053268): mRNA (guanine-N7-)-methyltransferase [K00565; EC 2.1.1.56]
GSPT1 (142062592): peptide chain release factor subunit 3 [K03267]
PPP2R2C (142056674): serine/threonine-protein phosphatase 2A regulatory subunit B [K04354]
PPP2R2B (142061665): serine/threonine-protein phosphatase 2A regulatory subunit B [K04354]
PPP2R2D (142063754): serine/threonine-protein phosphatase 2A regulatory subunit B [K04354]
PPP2R2A (142068221): serine/threonine-protein phosphatase 2A regulatory subunit B [K04354]
PPP2CB (142055969): serine/threonine-protein phosphatase 2A catalytic subunit [K04382; EC 3.1.3.16]
PPP2CA (142061607): serine/threonine-protein phosphatase 2A catalytic subunit [K04382; EC 3.1.3.16]
SYMPK (142049002): symplekin [K06100]
PPP1CB (142055313): serine/threonine-protein phosphatase PP1 catalytic subunit [K06269; EC 3.1.3.16]
PPP1CA (142058066): serine/threonine-protein phosphatase PP1 catalytic subunit [K06269; EC 3.1.3.16]
PPP1CC (142064712): serine/threonine-protein phosphatase PP1 catalytic subunit [K06269; EC 3.1.3.16]
SMG1 (142062579): serine/threonine-protein kinase SMG1 [K08873; EC 2.7.11.1]
SMG6 (142066262): protein SMG6 [K11124; EC 3.1.-.-]
SMG5 (142048485): protein SMG5 [K11125]
PPP2R3B (142057724): serine/threonine-protein phosphatase 2A regulatory subunit B'' [K11583]
PPP2R3A (142060002): serine/threonine-protein phosphatase 2A regulatory subunit B'' [K11583]
PPP2R3C (142061836): serine/threonine-protein phosphatase 2A regulatory subunit B'' [K11583]
PPP2R5D (142055084): serine/threonine-protein phosphatase 2A regulatory subunit B' [K11584]
PPP2R5A (142055244): serine/threonine-protein phosphatase 2A regulatory subunit B' [K11584]
PPP2R5C (142062044): serine/threonine-protein phosphatase 2A regulatory subunit B' [K11584]
PPP2R5E (142062119): serine/threonine-protein phosphatase 2A regulatory subunit B' [K11584]
RBM8A (142048218): RNA-binding protein 8A [K12876]
MAGOH (142059148): protein mago nashi [K12877]
ALYREF (142065505): THO complex subunit 4 [K12881]
NCBP1 (142050191): nuclear cap-binding protein subunit 1 [K12882]
NCBP2 (142059801): nuclear cap-binding protein subunit 2 [K12883]
142063295: nuclear cap-binding protein subunit 2 [K12883]
EIF4A3 (142055059): ATP-dependent RNA helicase [K13025; EC 5.6.2.7]
FUS (142049149): RNA-binding protein FUS [K13098]
PNN (142061864): pinin [K13114]
PABPC1 (142053622): polyadenylate-binding protein [K13126]
PABPC1L (142064311): polyadenylate-binding protein [K13126]
PABPC4 (142066713): polyadenylate-binding protein [K13126]
SRRM1 (142066738): serine/arginine repetitive matrix protein 1 [K13171]
RNGTT (142054544): mRNA-capping enzyme [K13917; EC 2.7.7.50, 3.6.1.74]
NXT2 (142063441): NTF2-related export protein 1/2 [K14285]
PYM1 (142048657): partner of Y14 and mago [K14294]
CASC3 (142068006): protein CASC3 [K14323]
SAP18 (142052766): histone deacetylase complex subunit SAP18 [K14324]
RNPS1 (142062810): RNA-binding protein with serine-rich domain 1 [K14325]
UPF1 (142049246): regulator of nonsense transcripts 1 [K14326; EC 5.6.2.5, 5.6.2.3]
UPF2 (142051898): regulator of nonsense transcripts 2 [K14327]
UPF3A (142056632): regulator of nonsense transcripts 3 [K14328]
UPF3B (142063409): regulator of nonsense transcripts 3 [K14328]
PAPOLG (142054934): poly(A) polymerase [K14376; EC 2.7.7.19]
PAPOLA (142062017): poly(A) polymerase [K14376; EC 2.7.7.19]
PABPN1L (142060727): polyadenylate-binding protein 2 [K14396]
NUDT21 (142061122): cleavage and polyadenylation specificity factor subunit 5 [K14397]
CPSF6 (142051603): cleavage and polyadenylation specificity factor subunit 6/7 [K14398]
CPSF7 (142058051): cleavage and polyadenylation specificity factor subunit 6/7 [K14398]
CLP1 (142058168): polyribonucleotide 5'-hydroxyl-kinase [K14399; EC 2.7.1.78]
PCF11 (142050190): pre-mRNA cleavage complex 2 protein Pcf11 [K14400]
CPSF2 (142061976): cleavage and polyadenylation specificity factor subunit 2 [K14402]
CPSF3 (142054369): cleavage and polyadenylation specificity factor subunit 3 [K14403; EC 3.1.27.-]
CPSF4 (142062449): cleavage and polyadenylation specificity factor subunit 4 [K14404]
CPSF4L (142065488): cleavage and polyadenylation specificity factor subunit 4 [K14404]
FIP1L1 (142056531): pre-mRNA 3'-end-processing factor FIP1 [K14405]
142063011: pre-mRNA 3'-end-processing factor FIP1 [K14405]
CSTF1 (142064233): cleavage stimulation factor subunit 1 [K14406]
CSTF2 (142063240): cleavage stimulation factor subunit 2 [K14407]
CSTF3 (142057933): cleavage stimulation factor subunit 3 [K14408]
SMG7 (142058860): protein SMG7 [K14409]
HBS1L (142054746): elongation factor 1 alpha-like protein [K14416]
WDR82 (142058688): COMPASS component SWD2 [K14962]
WDR33 (142059976): polyadenylation factor subunit 2 [K15542]
SSU72 (142066449): RNA polymerase II subunit A C-terminal domain phosphatase SSU72 [K15544; EC 3.1.3.16]
142066347: ATP-dependent RNA helicase DDX19/DBP5 [K18655; EC 5.6.2.7]
GLE1 (142065587): nucleoporin GLE1 [K18723]
TARDBP (142066489): TAR DNA-binding protein 43 [K23600]

This pathway is mRNA surveillance pathway - Phalacrocorax aristotelis (European shag).
KEGG pathway parx03015
Class: Genetic Information Processing > Translation
